Folate Metabolism in Pedobacter oryzae DSM 19973
Subsystem of EMBL GEMs Pedobacter oryzae DSM 19973, a genome-scale metabolic model of Pedobacter oryzae DSM 19973. It holds 9 reactions and 7 genes.
The model file names no subsystems; reactions are grouped by the subsystem or pathway that their identifiers have in BiGG, VMH, KEGG or MetaCyc, so a group may be only a fragment of its pathway.

reaction | equation | compartment | EC | gene rule | PMID
Dihydrofolate reductase | 7,8-Dihydrofolate + NADP+ ⇌ NADPH + Folate | cytosol | - | WP_026897981.1 | -
Glycolaldehyde dehydrogenase | Glycolaldehyde + H2O + NAD+ → Glycolate + 2 H+ + NADH | cytosol | 1.2.1.21 | WP_036678185.1 | -
2-amino-4-hydroxy-6-hydroxymethyldihydropteridine diphosphokinase | ATP + 2 Amino 4 hydroxy 6 hydroxymethyl 7 8 dihydropteridine → AMP + H+ + 2 Amino 4 hydroxy 6 hydroxymethyl 7 8 dihydropteridine diphosphate | cytosol | - | WP_026897998.1 | -
Dihydropteroate synthase | 4-Aminobenzoate + 2 Amino 4 hydroxy 6 hydroxymethyl 7 8 dihydropteridine diphosphate → Dihydropteroate + Diphosphate | cytosol | 2.5.1.15 | - | -
Methylenetetrahydrofolate dehydrogenase (NADP) | 5,10-Methylenetetrahydrofolate + NADP+ ⇌ 5,10-Methenyltetrahydrofolate + NADPH | cytosol | 1.5.1.5 | WP_026898420.1 | -
Methenyltetrahydrofolate cyclohydrolase | H2O + 5,10-Methenyltetrahydrofolate ⇌ 10-Formyltetrahydrofolate + H+ | cytosol | 3.5.4.9 | WP_026898420.1 | -
Tetrahydrofolate aminomethyltransferase | H2O + 5,10-Methenyltetrahydrofolate → 5-Formyltetrahydrofolate + H+ | cytosol | 2.1.2.10 | WP_026897765.1 | -
Aminomethyltransferase | 5-Formyltetrahydrofolate + H+ → H2O + 5,10-Methenyltetrahydrofolate | cytosol | 2.1.2.10 | WP_026897319.1 | -
5 10 methylenetetrahydrofolatereductase  NADPH | 2 H+ + 5,10-Methylenetetrahydrofolate + NADPH → 5-Methyltetrahydrofolate + NADP+ | cytosol | 1.5.1.20 | WP_026896967.1 | -

Genes: WP_026897981.1, WP_026897319.1, WP_036678185.1, WP_026897998.1, WP_026898420.1, WP_026896967.1, WP_026897765.1